Organism: Tahibacter aquaticus. Proteins placed by automatic annotation (unreviewed entries).

Other members. Genes: DFR29_1146 (A0A4R6YQ10), DFR29_1145 (A0A4V3DLJ9)

Pathway: poly-(R)-3-hydroxybutanoate biosynthesis (biopolymer metabolism) in Tahibacter aquaticus.
